3,4-dihydroxybenzoate biosynthesis in Bipolaris oryzae ATCC 44560

Class: Aromatic compound metabolism. Proteins placed by automatic annotation (unreviewed entries).

Sub-pathway: 3,4-dihydroxybenzoate from 3-dehydroquinate
Step 1 of 2: 3-dehydroquinate dehydratase (EC 4.2.1.10). Genes: qutE (COCMIDRAFT_7529, W6YZF0)
  3-dehydroquinate = 3-dehydroshikimate + H2O [RHEA:21096]
